Pathway: Various types of N-glycan biosynthesis - Gekko japonicus (Schlegel's Japanese gecko)
KEGG pathway gja00513
Organism: Gekko japonicus (Schlegel's Japanese gecko) (Eukaryotes > Animals > Reptiles > Squamata)
Projected from a reference pathway through KEGG orthologs, so not all of it need apply to this organism.
Class: Metabolism > Glycan biosynthesis and metabolism

Reactions:
  (Glc)3 (GlcNAc)2 (Man)9 (PP-Dol)1 + Protein asparagine => Dolichyl diphosphate + (Glc)3 (GlcNAc)2 (Man)9 (Asn)1. Protein asparagine + G00008 <=> Dolichyl diphosphate + G00009 (R05976, EC 2.4.99.18). Catalysed by dolichyl-diphosphooligosaccharide---protein glycosyltransferase subunit 4: OST4 (107113808); dolichyl-diphosphooligosaccharide---protein glycosyltransferase: STT3B (107116491), STT3A (107117800); dolichyl-diphosphooligosaccharide---protein glycosyltransferase subunit 1 (ribophorin I): RPN1 (107122937); dolichyl-diphosphooligosaccharide---protein glycosyltransferase subunit 2 (ribophorin II): RPN2 (107109704); dolichyl-diphosphooligosaccharide---protein glycosyltransferase subunit DAD1/OST2: DAD1 (107113451); dolichyl-diphosphooligosaccharide---protein glycosyltransferase subunit DDOST/WBP1: DDOST (107111608); dolichyl-diphosphooligosaccharide---protein glycosyltransferase subunit MAGT1/TUSC3: TUSC3 (107121377), MAGT1 (107123235); oligosaccharyltransferase complex subunit OSTC: OSTC (107123257); transmembrane protein 258: TMEM258 (107109698); dolichyl-diphosphooligosaccharide--protein glycosyltransferase subunit KCP2: KRTCAP2 (107117100).
  (GlcNAc)2 (Man)9 (Asn)1 => (GlcNAc)2 (Man)8 (Asn)1. H2O + G00011 <=> D-Mannose + G10694 (R06722, EC 3.2.1.209). Catalysed by endoplasmic reticulum Man9GlcNAc2 1,2-alpha-mannosidase: MAN1B1 (107123282).
  (GlcNAc)2 (Man)8 (Asn)1 => (GlcNAc)2 (Man)5 (Asn)1. G10694 + 3 H2O <=> G00012 + 3 D-Mannose (R12479, EC 3.2.1.113). Catalysed by mannosyl-oligosaccharide alpha-1,2-mannosidase: MAN1A1 (107108705), MAN1C1 (107110812), MAN1A2 (107114859).
  (GlcNAc)2 (Man)5 (Asn)1 => (GlcNAc)3 (Man)5 (Asn)1. UDP-N-acetyl-D-glucosamine + G00012 <=> UDP + G00013 (R05983, EC 2.4.1.101). Catalysed by alpha-1,3-mannosyl-glycoprotein beta-1,2-N-acetylglucosaminyltransferase: MGAT1 (107121961).
  (GlcNAc)3 (Man)5 (Asn)1 => (GlcNAc)3 (Man)3 (Asn)1. G00013 + 2 H2O <=> G00014 + 2 alpha-D-Mannose (R05984, EC 3.2.1.114). Catalysed by alpha-mannosidase II: MAN2A1 (107120457), MAN2A2 (107125467).
  (GlcNAc)3 (Man)3 (Asn)1 => (GlcNAc)4 (Man)3 (Asn)1. UDP-N-acetyl-D-glucosamine + G00014 <=> UDP + G00015 (R05985, EC 2.4.1.143). Catalysed by alpha-1,6-mannosyl-glycoprotein beta-1,2-N-acetylglucosaminyltransferase: MGAT2 (107122497).
  (GlcNAc)4 (Man)3 (Asn)1 => Core fucose. GDP-L-fucose + G00015 <=> GDP + Core fucose (R05988, EC 2.4.1.68). Catalysed by glycoprotein 6-alpha-L-fucosyltransferase: FUT8 (107112585).
  Core fucose => (Gal)2 (GlcNAc)4 (LFuc)1 (Man)3 (Asn)1. 2 UDP-D-galactose + Core fucose <=> 2 UDP + G00017 (R05989, EC 2.4.1.38). Catalysed by beta-1,4-galactosyltransferase 1: B4GALT1 (107110573); beta-1,4-galactosyltransferase 2: B4GALT2 (107120293); beta-1,4-galactosyltransferase 3: 107106046, B4GALT3 (107121751), 107122018.
  (GlcNAc)3 (Man)3 (Asn)1 => (GlcNAc)3 (LFuc)1 (Man)3 (Asn)1. GDP-L-fucose + G00014 <=> GDP + G10770 (R09319, EC 2.4.1.68). Catalysed by glycoprotein 6-alpha-L-fucosyltransferase: FUT8.
  (Gal)1 (GlcNAc)3 (LFuc)1 (Man)3 (Asn)1 => (Gal)1 (GlcNAc)2 (LFuc)1 (Man)3 (Asn)1. G13057 + H2O <=> N-Acetyl-D-glucosamine + G13058 (R09323, EC 3.2.1.52). Catalysed by hexosaminidase: HEXD (107113089).
  UDP-N-acetyl-D-glucosamine + N-Acetyl-D-glucosaminyldiphosphodolichol <=> UDP + N,N'-Chitobiosyldiphosphodolichol (R05970, EC 2.4.1.141). Catalysed by beta-1,4-N-acetylglucosaminyltransferase: 107123373; beta-1,4-N-acetylglucosaminyltransferase: ALG14 (107112248).
  GDP-D-mannose + N,N'-Chitobiosyldiphosphodolichol <=> GDP + G00003 (R05972, EC 2.4.1.142). Catalysed by beta-1,4-mannosyltransferase: ALG1 (107114193).
  GDP-D-mannose + G00003 <=> GDP + G00004 (R05973, EC 2.4.1.132). Catalysed by alpha-1,3/alpha-1,6-mannosyltransferase: ALG2 (107110593).
  UDP-N-acetyl-D-glucosamine + G00015 <=> UDP + G00020 (R05987, EC 2.4.1.145). Catalysed by alpha-1,3-mannosylglycoprotein beta-1,4-N-acetylglucosaminyltransferase A/B: MGAT4B (107110310), MGAT4A (107110414), MGAT4D (107110771).
  G00005 + GDP-D-mannose <=> G10526 + GDP (R06127, EC 2.4.1.131). Catalysed by alpha-1,2-mannosyltransferase: ALG11 (107125627).
  G10526 + GDP-D-mannose <=> G00006 + GDP (R06128, EC 2.4.1.131). Catalysed by alpha-1,2-mannosyltransferase: ALG11.
  GDP-D-mannose + G00004 <=> GDP + G00005 (R06238, EC 2.4.1.257). Catalysed by alpha-1,3/alpha-1,6-mannosyltransferase: ALG2.
  Dolichyl phosphate D-mannose + G00006 <=> Dolichyl phosphate + G10595 (R06258, EC 2.4.1.258). Catalysed by alpha-1,3-mannosyltransferase: ALG3 (107123667).
  Dolichyl phosphate D-mannose + G10596 <=> Dolichyl phosphate + G10597 (R06260, EC 2.4.1.260). Catalysed by alpha-1,6-mannosyltransferase: ALG12 (107112025).
  Dolichyl phosphate D-mannose + G10597 <=> Dolichyl phosphate + G00007 (R06261, EC 2.4.1.261). Catalysed by alpha-1,2-mannosyltransferase: ALG9 (107114148).

Interactions and regulation (reference wiring, genes placed by orthology):
  Key: -> activation, -| inhibition, => induced expression, =| repressed expression, --- binding, -+- dissociation, ..> indirect effect, -/- lost interaction, ... state change.
  MAN1B1 is linked to MAN1A1/MAN1C1/MAN1A2 (relation type not given)
  MAN1A1/MAN1C1/MAN1A2 is linked to MGAT1 (relation type not given)
  MGAT1 is linked to MAN2A1/MAN2A2 (relation type not given)
  MAN2A1/MAN2A2 is linked to MGAT2 (relation type not given)

Other genes on the map:
  ST3GAL3 (107120284): ST3 beta-galactoside alpha-2,3-sialyltransferase 3 [K00781; EC 2.4.3.6]
  107114683: beta-1,4-N-acetylgalactosaminyltransferase 3-like [K09656; EC 2.4.1.244]
  107108372: N-acetyl-beta-glucosaminyl-glycoprotein 4-beta-N-acetylgalactosaminyltransferase 1-like [K09657; EC 2.4.1.244]
  CHST8 (107121020): carbohydrate 4-sulfotransferase 8 [K09672; EC 2.8.2.-]
  HEXB (107118079): hexosaminidase subunit beta [K12373; EC 3.2.1.52]
  HEXA (107124051): hexosaminidase subunit alpha [K12373; EC 3.2.1.52]
  107107839: alpha-1,3-mannosyl-glycoprotein 4-beta-N-acetylglucosaminyltransferase C-like [K13748; EC 2.4.1.201, 2.4.1.145]
  107111720: alpha-1,3-mannosyl-glycoprotein 4-beta-N-acetylglucosaminyltransferase C-like [K13748; EC 2.4.1.201, 2.4.1.145]
  MGAT4C (107123105): MGAT4 family member C [K13748; EC 2.4.1.201, 2.4.1.145]

Modules complete in this genome:
  N-glycosylation by oligosaccharyltransferase (M00072)
